# Protein biosynthesis > ribosome biogenesis > large ribosomal subunit (LSU) > LSU processome > pre-60S ribosomal subunit nuclear export > export factor (Bud20)

Organism: Utricularia gibba
Source: MapMan bin assignment (PLAZA 5.0)

Genes assigned to this bin (2):
- unitig_749.g14285
- unitig_75.g29315

Identifier: 17.1.2.2.2.3
Parent bin: Protein biosynthesis > ribosome biogenesis > large ribosomal subunit (LSU) > LSU processome > pre-60S ribosomal subunit nuclear export
